Protein homeostasis > ubiquitin-proteasome system > ubiquitin-fold protein deconjugation > ubiquitin deconjugation > UBP deubiquitinase activities > deubiquitinase (UBP27)
Coffea canephora, MapMan bin assignment (PLAZA 5.0)

Identifier: 19.2.3.1.1.12
Parent bin: Protein homeostasis > ubiquitin-proteasome system > ubiquitin-fold protein deconjugation > ubiquitin deconjugation > UBP deubiquitinase activities

Genes assigned to this bin (1):
- Cc07_g16680
